Organism: Adhaeribacter swui. Proteins placed by automatic annotation (unreviewed entries).

Sub-pathway: D-glycero-alpha-D-manno-heptose 7-phosphate and D-glycero-beta-D-manno-heptose 7-phosphate from sedoheptulose 7-phosphate
Step 1 of 1: D-sedoheptulose-7-phosphate isomerase (EC 5.3.1.28). Genes: lpcA (HUW51_11870, A0A7G7G8A0)
  2 D-sedoheptulose 7-phosphate = D-glycero-alpha-D-manno-heptose 7-phosphate + D-glycero-beta-D-manno-heptose 7-phosphate [RHEA:27489]

Pathway: D-glycero-D-manno-heptose 7-phosphate biosynthesis (carbohydrate biosynthesis) in Adhaeribacter swui.
